A KEGG organism pathway
Organism: Nakamurella antarctica (Prokaryotes > Bacteria > Actinomycetota > Nakamurella)
Derived from the reference map by orthology, which does not show that the pathway is active here.
Only part of this genome's gene assignments is listed here.

[Genes]
- secA (EH165_04210): preprotein translocase subunit SecA [K03070; EC 7.4.2.8]
- secD (EH165_05790): preprotein translocase subunit SecD [K03072]
- secE (EH165_11760): preprotein translocase subunit SecE [K03073]
- secF (EH165_05795): preprotein translocase subunit SecF [K03074]
- secG (EH165_07135): preprotein translocase subunit SecG [K03075]
- secY (EH165_11560): preprotein translocase subunit SecY [K03076]
- EH165_06310: signal recognition particle protein [K03106; EC 3.6.5.4]
- ftsY (EH165_06290): fused signal recognition particle receptor [K03110]
- tatB (EH165_08210): sec-independent protein translocase protein TatB [K03117]
- tatC (EH165_06955): sec-independent protein translocase protein TatC [K03118]
- yajC (EH165_05785): preprotein translocase subunit YajC [K03210]
- yidC (EH165_15200): YidC/Oxa1 family membrane protein insertase [K03217]

Name of this pathway: Bacterial secretion system - Nakamurella antarctica
KEGG pathway nak03070
Class: Environmental Information Processing > Membrane transport
